Glutathione metabolism in Methylobacterium nodulans ORS 2060

Class: Sulfur metabolism. Proteins placed by automatic annotation (unreviewed entries).

Member: gamma-glutamyltransferase (EC 2.3.2.2); glutathione gamma-glutamate hydrolase (EC 3.4.19.13). Genes: Mnod_4485 (B8IBU9)
  an N-terminal (5-L-glutamyl)-[peptide] + an alpha-amino acid = 5-L-glutamyl amino acid + an N-terminal L-alpha-aminoacyl-[peptide] [RHEA:23904]
  glutathione + H2O = L-cysteinylglycine + L-glutamate [RHEA:28807]
  an S-substituted glutathione + H2O = an S-substituted L-cysteinylglycine + L-glutamate [RHEA:59468]
